L-alanine degradation via dehydrogenase pathway in Luteococcus japonicus LSP_Lj1

Class: Amino-acid degradation. Proteins placed by automatic annotation (unreviewed entries).

Sub-pathway: NH(3) and pyruvate from L-alanine
Step 1 of 1: alanine dehydrogenase (EC 1.4.1.1). Genes: FM114_06310 (A0A1R4JA66)
  L-alanine + NAD(+) + H2O = pyruvate + NH4(+) + NADH + H(+) [RHEA:18405]
